MapMan bin: Amino acid metabolism > degradation > branched-chain amino acid > acyl-CoA dehydrogenase oxidation > ETF electron transfer flavoprotein heterodimer
Species: Ananas comosus
Database: MapMan bin assignment (PLAZA 5.0)
Identifier: 4.2.7.8.1
Parent bin: Amino acid metabolism > degradation > branched-chain amino acid > acyl-CoA dehydrogenase oxidation
Child terms with annotated genes: Amino acid metabolism > degradation > branched-chain amino acid > acyl-CoA dehydrogenase oxidation > ETF electron transfer flavoprotein heterodimer > subunit alpha (1); Amino acid metabolism > degradation > branched-chain amino acid > acyl-CoA dehydrogenase oxidation > ETF electron transfer flavoprotein heterodimer > subunit beta (1)

Amino acid metabolism > degradation > branched-chain amino acid > acyl-CoA dehydrogenase oxidation > ETF electron transfer flavoprotein heterodimer > subunit alpha (1):
Aco000653

Amino acid metabolism > degradation > branched-chain amino acid > acyl-CoA dehydrogenase oxidation > ETF electron transfer flavoprotein heterodimer > subunit beta (1):
Aco010433
